# Phytohormone action > jasmonic acid > perception and signal transduction > receptor complex

Organism: Solanum lycopersicum
Source: MapMan bin assignment (PLAZA 5.0)

Phytohormone action > jasmonic acid > perception and signal transduction > receptor complex > component COI (1):
Coi1

Phytohormone action > jasmonic acid > perception and signal transduction > receptor complex > component JAZ (3):
- JAZ2 (jasmonate ZIM-domain protein 2)
- LOC101247936 (protein TIFY 10b-like)
- LOC101263193 (jasmonate ZIM domain-containing protein 1-like)

Identifier: 11.7.2.1
Parent bin: Phytohormone action > jasmonic acid > perception and signal transduction
Child terms with annotated genes: Phytohormone action > jasmonic acid > perception and signal transduction > receptor complex > component COI (1); Phytohormone action > jasmonic acid > perception and signal transduction > receptor complex > component JAZ (3)
